L-Arabinose/Arabitol and D-Xylose/D,L-Xylulose/Xylitol metabolism in Aspergillus oryzae
Subsystem of pAo_draft (panAsp-GEM), a genome-scale metabolic model of Aspergillus oryzae. It holds 15 reactions and 23 genes.

1. Xylose reductase (r214), EC 1.1.1.21
   NADPH + D-xylose <=> xylitol + NADP(+)  (cytoplasm)
   Genes: AO090023000264 or AO090003000859

2. L-xylulose reductase (r208), EC 1.1.1.10
   L-xylulose + NADPH <=> xylitol + NADP(+)  (cytoplasm)
   Genes: AO090012000287 or AO090020000558;AO090103000206;AO090103000205

3. D-Arabinose 1-dehydrogenase (NAD(P)) (r231), EC 1.1.1.117
   D-arabinose + NADP(+) => D-arabinono-1,4-lactone + NADPH  (cytoplasm)
   Genes: AO090003001045;AO090009000563

4. Xylitol dehydrogenase (r211), EC 1.1.1.9
   NADH + D-xylulose <=> NAD(+) + xylitol  (cytoplasm)
   Genes: AO090701000411;AO090103000393 or AO090020000635;AO090020000634 or AO090020000676

5. D-arabinitol 4-dehydrogenase (r216), EC 1.1.1.11
   D-arabinitol + NAD(+) <=> NADH + D-xylulose  (cytoplasm)
   Genes: AO090005001078 or AO090023000346 or AO090009000575

6. D-xylulose kinase (r232), EC 2.7.1.17
   ATP + D-xylulose => ADP + D-xylulose 5-phosphate  (cytoplasm)
   Genes: AO090020000603

7. Transketolase (r233), EC 2.2.1.3
   formaldehyde + D-xylulose 5-phosphate <=> glycerone + D-glyceraldehyde 3-phosphate  (cytoplasm)
   Genes: AO090001000322;AO090001000321 or AO090012000526 or AO090023000345;AO090023000344

8. L-ribulose-5-phosphate 4-epimerase (r242), EC 5.1.3.4
   L-ribulose 5-phosphate <=> D-xylulose 5-phosphate  (cytoplasm)
   Genes: AO090026000216;AO090701000461 or AO090009000063

9. D-arabinitol 4-dehydrogenase (r219), EC 1.1.1.12
   L-arabinitol + NAD(+) <=> L-xylulose + NADH  (cytoplasm)
   Genes: AO090005001078 or AO090023000346 or AO090009000575

10. D-Arabinose 1-dehydrogenase (NAD(P)) (r230), EC 1.1.1.117
   D-arabinose + NAD(+) => D-arabinono-1,4-lactone + NADH  (cytoplasm)
   Genes: AO090011000614

11. Formaldehyde dehydrogenase (r236), EC 1.2.1.46
   formaldehyde + H2O + NAD(+) => formate + NADH  (cytoplasm)
   Genes: AO090308000002;AO090701000373;AO090701000508

12. Aldehyde reductase (r222), EC 1.1.1.21
   D-arabinose + NADPH => D-arabinitol + NADP(+)  (cytoplasm)
   Genes: AO090023000264 or AO090012000869 or AO090023000394 or AO090020000625;AO090020000623;AO090020000624;AO090026000643

13. Aldehyde reductase (r226), EC 1.1.1.21
   L-arabinose + NADPH => L-arabinitol + NADP(+)  (cytoplasm)
   Genes: AO090023000264 or AO090012000869 or AO090023000394 or AO090020000625;AO090020000623;AO090020000624;AO090026000643

14. D-ribulokinase (r238), EC 2.7.1.47
   ATP + D-ribulose => ADP + D-ribulose 5-phosphate  (cytoplasm)
   Genes: AO090206000019;AO090020000646

15. D-ribulokinase (r240), EC 2.7.1.16
   ATP + L-ribulose => ADP + L-ribulose 5-phosphate  (cytoplasm)
   Genes: AO090206000019;AO090020000646

Genes: AO090012000287, AO090020000558;AO090103000206;AO090103000205, AO090701000411;AO090103000393, AO090020000635;AO090020000634, AO090020000676, AO090023000264, AO090003000859, AO090005001078, AO090023000346, AO090009000575, AO090012000869, AO090023000394, AO090020000625;AO090020000623;AO090020000624;AO090026000643, AO090011000614, AO090003001045;AO090009000563, AO090020000603, AO090001000322;AO090001000321, AO090012000526, AO090023000345;AO090023000344, AO090308000002;AO090701000373;AO090701000508, AO090206000019;AO090020000646, AO090026000216;AO090701000461, AO090009000063